Organism: Tarenaya hassleriana
Source: MapMan bin assignment (PLAZA 5.0)

Genes assigned to this bin (2):
- THA.LOC104799379
- THA.LOC104809154

MapMan bin: Carbohydrate metabolism > mannose metabolism > phosphomannomutase
Identifier: 3.6.2
Parent bin: Carbohydrate metabolism > mannose metabolism
